One subsystem of Gut microbiome atlas model msp_1002, a genome-scale metabolic model of unclassified Ruminococcaceae (metagenomic species pangenome msp_1002): 7 reactions.
The model file names no subsystems; reactions are grouped by the subsystem or pathway that their identifiers have in BiGG, VMH, KEGG or MetaCyc, so a group may be only a fragment of its pathway.

reaction | equation | compartment | EC | gene rule | PMID
L-Tyrosine:2-oxoglutarate aminotransferase | 2-Oxoglutarate + L-Tyrosine ⇌ L-Glutamate + p-hydroxyphenylpyruvate | cytosol | 2.6.1.1, 2.6.1.1, 2.6.1.9, 2.6.1.5, 2.6.1.57, 2.6.1.9 | - | -
rxn03397 | S-Adenosyl-L-methionine + 2-Octaprenyl-6-methoxy-1,4-benzoquinone → S-Adenosyl-homocysteine + H+ + 2-Octaprenyl-3-methyl-6-methoxy-1,4-benzoquinone | cytosol | 2.1.1.- | - | -
rxn04674 | S-Adenosyl-L-methionine + Demethylphylloquinone → S-Adenosyl-homocysteine + H+ + Vitamin K1 | cytosol | 2.1.1.- | - | -
rxn05024 | H+ + Succinylbenzoyl-CoA → H2O + 1,4-Dihydroxy-2-naphthoyl-CoA | cytosol | 4.1.3.36 | - | -
s-adenosylmethione:2-demethylmenaquinol methyltransferase | S-Adenosyl-L-methionine + H+ + 2dmmq7 → S-Adenosyl-homocysteine + mql7 | cytosol | 2.1.1.- | - | -
2-succinyl-5-enolpyruvyl-6-hydroxy-3-cyclohexene-1-carboxylate | 2-Oxoglutarate + H+ + Isochorismate → CO2 + 2-Succinyl-5-enolpyruvyl-6-hydroxy-3-cyclohexene-1-carboxylate | cytosol | 2.2.1.9 | - | -
2-succinyl-6-hydroxy-2,4-cyclohexadiene-1-carboxylate synthase | 2-Succinyl-5-enolpyruvyl-6-hydroxy-3-cyclohexene-1-carboxylate → Pyruvate + SHCHC | cytosol | 4.2.99.20 | - | -

Subsystem: Ubiquinone and other terpenoid-quinone biosynthesis